# Sevir.9G087300 targets

Organism: Setaria viridis
Source: PlantRegMap
Method: promoter motif matches that lie in conserved elements or pass the FunTFBS conservation filter

Targets with a functional binding site (FunTFBS) (9):
Sevir.9G017700, Sevir.3G120200, Sevir.3G424200, Sevir.2G372000, Sevir.1G085100, Sevir.1G172000, Sevir.9G382100, Sevir.2G085000, Sevir.1G223900

Targets with a motif in a conserved element (83):
Sevir.2G080900, Sevir.7G072700, Sevir.9G081300, Sevir.8G230500, Sevir.1G078200, Sevir.1G213400, Sevir.8G074800, Sevir.1G016100, Sevir.8G239900, Sevir.2G134500, Sevir.9G520300, Sevir.9G505900, Sevir.6G219900, Sevir.5G123100, Sevir.6G040600, Sevir.3G006200, Sevir.2G418500, Sevir.3G236300, Sevir.9G225800, Sevir.2G106800, Sevir.9G554300, Sevir.5G103500, Sevir.5G434200, Sevir.1G093200, Sevir.4G228300,
Sevir.5G268800, Sevir.2G137800, Sevir.1G379500, Sevir.6G115300, Sevir.8G230400, Sevir.9G078200, Sevir.1G235000, Sevir.5G321100, Sevir.1G067600, Sevir.3G379300, Sevir.7G036300, Sevir.8G144500, Sevir.2G329400, Sevir.9G534800, Sevir.4G164900, Sevir.3G206100, Sevir.8G225900, Sevir.2G000800, Sevir.6G218400, Sevir.7G036400, Sevir.2G191500, Sevir.3G385000, Sevir.3G158300, Sevir.2G329500, Sevir.9G523500,
Sevir.8G237600, Sevir.8G002400, Sevir.5G299000, Sevir.7G159400, Sevir.9G483000, Sevir.8G011100, Sevir.1G247400, Sevir.4G166900, Sevir.9G050700, Sevir.1G355000, Sevir.4G155300, Sevir.9G074300, Sevir.5G131300, Sevir.9G222400, Sevir.8G160500, Sevir.3G062100, Sevir.4G080300, Sevir.3G271800, Sevir.2G176700, Sevir.9G402600, Sevir.7G334200, Sevir.9G534200, Sevir.3G236600, Sevir.6G203800, Sevir.1G246800,
Sevir.1G247300, Sevir.4G169400, Sevir.1G049200, Sevir.5G120000, Sevir.9G270400, Sevir.7G302000, Sevir.1G207800, Sevir.1G078100
